L-histidine biosynthesis in Kiritimatiella glycovorans

Class: Amino-acid biosynthesis. Proteins placed by automatic annotation (unreviewed entries).

Sub-pathway: L-histidine from 5-phospho-alpha-D-ribose 1-diphosphate
Step 1 of 9: ATP phosphoribosyltransferase (EC 2.4.2.17). Genes: hisG (L21SP4_00172, A0A0G3EAI2)
  1-(5-phospho-beta-D-ribosyl)-ATP + diphosphate = 5-phospho-alpha-D-ribose 1-diphosphate + ATP [RHEA:18473]
Step 3 of 9: phosphoribosyl-AMP cyclohydrolase (EC 3.5.4.19). Genes: L21SP4_00592 (A0A0G3EEQ8)
  1-(5-phospho-beta-D-ribosyl)-5'-AMP + H2O = 1-(5-phospho-beta-D-ribosyl)-5-[(5-phospho-beta-D-ribosylamino)methylideneamino]imidazole-4-carboxamide [RHEA:20049]
Step 4 of 9: 1-(5-phosphoribosyl)-5-[(5-phosphoribosylamino)methylideneamino]imidazole-4-carboxamide isomerase (EC 5.3.1.16). Genes: hisA (L21SP4_01949, A0A0G3ELZ6)
  1-(5-phospho-beta-D-ribosyl)-5-[(5-phospho-beta-D-ribosylamino)methylideneamino]imidazole-4-carboxamide = 5-[(5-phospho-1-deoxy-D-ribulos-1-ylimino)methylamino]-1-(5-phospho-beta-D-ribosyl)imidazole-4-carboxamide [RHEA:15469]
Step 5 of 9: imidazole glycerol-phosphate synthase (EC 4.3.2.10). Genes: hisF (L21SP4_00591, A0A0G3EBN2)
  5-[(5-phospho-1-deoxy-D-ribulos-1-ylimino)methylamino]-1-(5-phospho-beta-D-ribosyl)imidazole-4-carboxamide + L-glutamine = D-erythro-1-(imidazol-4-yl)glycerol 3-phosphate + 5-amino-1-(5-phospho-beta-D-ribosyl)imidazole-4-carboxamide + L-glutamate + H(+) [RHEA:24793]
Step 5 of 9: imidazole glycerol-phosphate synthase (EC 4.3.2.10); glutaminase (EC 3.5.1.2). Genes: hisH1 (L21SP4_01950, A0A0G3EK51)
  5-[(5-phospho-1-deoxy-D-ribulos-1-ylimino)methylamino]-1-(5-phospho-beta-D-ribosyl)imidazole-4-carboxamide + L-glutamine = D-erythro-1-(imidazol-4-yl)glycerol 3-phosphate + 5-amino-1-(5-phospho-beta-D-ribosyl)imidazole-4-carboxamide + L-glutamate + H(+) [RHEA:24793]
  L-glutamine + H2O = L-glutamate + NH4(+) [RHEA:15889]
Step 6 of 9: imidazoleglycerol-phosphate dehydratase (EC 4.2.1.19). Genes: hisB (L21SP4_01396, A0A0G3EKE0)
  D-erythro-1-(imidazol-4-yl)glycerol 3-phosphate = 3-(imidazol-4-yl)-2-oxopropyl phosphate + H2O [RHEA:11040]
Step 7 of 9: histidinol-phosphate transaminase (EC 2.6.1.9). Genes: hisC (L21SP4_00043, A0A0G3ED97), hisC2 (L21SP4_01016, A0A0G3EHF6)
  L-histidinol phosphate + 2-oxoglutarate = 3-(imidazol-4-yl)-2-oxopropyl phosphate + L-glutamate [RHEA:23744]
Step 8 of 9: histidinol-phosphatase (EC 3.1.3.15). Genes: hisK (L21SP4_00809, A0A0G3EF68)
  L-histidinol phosphate + H2O = L-histidinol + phosphate [RHEA:14465]
Step 9 of 9: histidinol dehydrogenase (EC 1.1.1.23). Genes: hisD (L21SP4_00042, A0A0G3EA65)
  L-histidinol + 2 NAD(+) + H2O = L-histidine + 2 NADH + 3 H(+) [RHEA:20641]
